Heme synthesis in Campylobacter fetus subsp venerealis NCTC 10354
Subsystem of AGORA2 Campylobacter fetus subsp venerealis NCTC 10354, a genome-scale metabolic model of Campylobacter fetus subsp venerealis NCTC 10354, version 2.01. It holds 8 reactions and 7 genes.

1. Ferrochelatase, Cytosol (FCLTc)
   Fe2+ + Protoporphyrin → 2 H+ + Protoheme  (cytosol)
   Genes: CFV354_RS03805

2. glutamate-1-semialdehyde aminotransferase (G1SAT), EC 5.4.3.8
   L-Glutamate 1-semialdehyde ⇌ 5-Amino-4-oxopentanoate  (cytosol)
   Genes: CFV354_RS06160

3. Porphobilinogen Synthase (PPBNGS), EC 4.2.1.24
   2 5-Amino-4-oxopentanoate → 2 H2O + H+ + Porphobilinogen  (cytosol)
   Genes: CFV354_RS08450

4. Hydroxymethylbilane Synthase (HMBS), EC 2.5.1.61, 4.3.1.8
   H2O + 4 Porphobilinogen → Hydroxymethylbilane + 4 Ammonium  (cytosol)
   Genes: CFV354_RS03755

5. Uroporphyrinogen-Iii Synthase (UPP3S), EC 4.2.1.75
   Hydroxymethylbilane → H2O + Uroporphyrinogen III  (cytosol)
   Genes: CFV354_RS06710

6. Uroporphyrinogen Decarboxylase (Uroporphyrinogen Iii) (UPPDC1), EC 4.1.1.37
   4 H+ + Uroporphyrinogen III → 4 CO2 + Coproporphyrinogen III  (cytosol)
   Genes: CFV354_RS07870

7. Coproporphyrinogen Oxidase (O2 Required) (CPPPGO), EC 1.3.3.3
   Coproporphyrinogen III + 2 H+ + O2 → 2 CO2 + 2 H2O + Protoporphyrinogen IX  (cytosol)
   Genes: CFV354_RS05865

8. uroporphyrinogen decarboxylase (uroporphyrinogen I) (UPPDC2b), EC 4.1.1.37
   UroporphyrinogenI + 4 H+ → 4 CO2 + Coproporphyrinogen I  (cytosol)
   Genes: CFV354_RS07870

Genes: CFV354_RS05865, CFV354_RS03805, CFV354_RS06160, CFV354_RS03755, CFV354_RS08450, CFV354_RS06710, CFV354_RS07870